Pathway: Mycolic acid biosynthesis - Acetobacter oryzifermentans
KEGG pathway asv00074
Organism: Acetobacter oryzifermentans (Prokaryotes > Bacteria > Alphaproteobacteria > Acetobacter)
The steps and any description are KEGG's general ones. This genome's genes are matched to them by orthology.
Only part of this genome's gene assignments is listed here.
Class: Metabolism > Lipid metabolism

[Reactions]
- Malonyl-CoA + Acyl-carrier protein => Malonyl-[acyl-carrier protein]. Malonyl-CoA + Acyl-carrier protein <=> CoA + Malonyl-[acyl-carrier protein] (R01626, EC 2.3.1.39). Catalysed by [acyl-carrier-protein] S-malonyltransferase: WG31_06405.
- Apo-[acyl-carrier protein] => Acyl-carrier protein. CoA + Apo-[acyl-carrier protein] <=> Adenosine 3',5'-bisphosphate + Acyl-carrier protein (R01625, EC 2.7.8.7). Catalysed by holo-[acyl-carrier protein] synthase: WG31_03740.
